UMP biosynthesis via de novo pathway in Kalanchoe fedtschenkoi

Class: Pyrimidine metabolism. Proteins placed by automatic annotation (unreviewed entries).

Sub-pathway: (S)-dihydroorotate from bicarbonate
Step 1 of 3: carbamoyl-phosphate synthase (ammonia) (EC 6.3.4.16). Genes: Kaladp0001s0228.v1.1 (A0A7N0R8N6), Kaladp0095s0387.v1.1 (A0A7N0V1S9)
  hydrogencarbonate + NH4(+) + 2 ATP = carbamoyl phosphate + 2 ADP + phosphate + 2 H(+) [RHEA:18029]
Step 2 of 3: aspartate carbamoyltransferase (EC 2.1.3.2). Genes: Kaladp0048s0423.v1.1 (A0A7N0TY23)
  carbamoyl phosphate + L-aspartate = N-carbamoyl-L-aspartate + phosphate + H(+) [RHEA:20013]
Step 3 of 3: dihydroorotase (EC 3.5.2.3). Genes: Kaladp0071s0465.v1.1 (A0A7N0UKN7)
  (S)-dihydroorotate + H2O = N-carbamoyl-L-aspartate + H(+) [RHEA:24296]

Sub-pathway: orotate from (S)-dihydroorotate (quinone route)
Step 1 of 1: dihydroorotate dehydrogenase (quinone) (EC 1.3.5.2). Genes: Kaladp0055s0455.v1.1 (A0A7N0U6I7)
  (S)-dihydroorotate + a quinone = orotate + a quinol [RHEA:30187]

Sub-pathway: UMP from orotate
Step 2 of 2: orotidine-5'-phosphate decarboxylase (EC 4.1.1.23); orotate phosphoribosyltransferase (EC 2.4.2.10). Genes: Kaladp0099s0132.v1.1 (A0A7N0V6F2)
  orotidine 5'-phosphate + H(+) = UMP + CO2 [RHEA:11596]
  orotidine 5'-phosphate + diphosphate = orotate + 5-phospho-alpha-D-ribose 1-diphosphate [RHEA:10380]

Not placed at a step:
Other members. Genes: Kaladp0060s0269.v1.1 (A0A7N0UCR5), Kaladp0071s0465.v1.1 (A0A7N0UKL6)
